One subsystem of EMBL GEMs Sinomonas humi MUSC 117, a genome-scale metabolic model of Sinomonas humi MUSC 117: 19 reactions and 28 genes.
The model file names no subsystems; reactions are grouped by the subsystem or pathway that their identifiers have in BiGG, VMH, KEGG or MetaCyc, so a group may be only a fragment of its pathway.

1. 3-deoxy-D-arabino-heptulosonate 7-phosphate synthetase, EC 2.5.1.54
   D-Erythrose 4-phosphate + H2O + Phosphoenolpyruvate => 2-Dehydro-3-deoxy-D-arabino-heptonate 7-phosphate + Phosphate  (cytosol)
   Genes: WP_043123105.1 or WP_043124707.1

2. 3-dehydroquinate synthase, EC 4.2.3.4
   2-Dehydro-3-deoxy-D-arabino-heptonate 7-phosphate => 3-Dehydroquinate + Phosphate  (cytosol)
   Genes: WP_043121456.1

3. 3-dehydroquinate dehydratase, irreversible, EC 4.2.1.10
   3-Dehydroquinate => 3-Dehydroshikimate + H2O  (cytosol)
   Genes: WP_043119508.1 or WP_043119614.1

4. Shikimate dehydrogenase, EC 1.1.1.282
   3-Dehydroshikimate + H+ + Nicotinamide adenine dinucleotide phosphate - reduced <=> Nicotinamide adenine dinucleotide phosphate + Shikimate  (cytosol)
   Genes: WP_043120204.1 or WP_043125828.1 or WP_081998319.1

5. Shikimate kinase, EC 2.7.1.71
   ATP + Shikimate => ADP + H+ + Shikimate 5-phosphate  (cytosol)
   Genes: WP_081998318.1

6. 3-phosphoshikimate 1-carboxyvinyltransferase, EC 2.5.1.19
   Phosphoenolpyruvate + Shikimate 5-phosphate <=> 5-O-(1-Carboxyvinyl)-3-phosphoshikimate + Phosphate  (cytosol)
   Genes: WP_043123156.1 or WP_081998226.1

7. Chorismate synthase, EC 4.2.3.5
   5-O-(1-Carboxyvinyl)-3-phosphoshikimate => Chorismate + Phosphate  (cytosol)
   Genes: WP_043121186.1

8. Anthranilate synthase, EC 4.1.3.27
   Chorismate + L-Glutamine => Anthranilate + L-Glutamate + H+ + Pyruvate  (cytosol)
   Genes: WP_043119685.1 or WP_052207085.1

9. Anthranilate phosphoribosyltransferase, EC 2.4.2.18
   Anthranilate + 5-Phospho-alpha-D-ribose 1-diphosphate => Diphosphate + N-(5-Phospho-D-ribosyl)anthranilate  (cytosol)
   Genes: WP_043122741.1

10. Phosphoribosylanthranilate isomerase (irreversible), EC 5.3.1.24
   N-(5-Phospho-D-ribosyl)anthranilate => 1-(2-Carboxyphenylamino)-1-deoxy-D-ribulose 5-phosphate  (cytosol)
   Genes: WP_043127049.1

11. Indole-3-glycerol-phosphate synthase, EC 4.1.1.48
   1-(2-Carboxyphenylamino)-1-deoxy-D-ribulose 5-phosphate + H+ => C'-(3-Indolyl)-glycerol 3-phosphate + CO2 + H2O  (cytosol)
   Genes: WP_043119689.1

12. Tryptophan synthase (indoleglycerol phosphate), EC 4.2.1.20
   C'-(3-Indolyl)-glycerol 3-phosphate + L-Serine => Glyceraldehyde 3-phosphate + H2O + L-Tryptophan  (cytosol)
   Genes: WP_043119789.1 and WP_081998203.1

13. Tryptophan synthase (indoleglycerol phosphate), EC 4.2.1.20
   C'-(3-Indolyl)-glycerol 3-phosphate => Glyceraldehyde 3-phosphate + Indole  (cytosol)
   Genes: WP_043119789.1 and WP_081998203.1

14. Tryptophan synthase (indole), EC 4.2.1.20
   Indole + L-Serine => H2O + L-Tryptophan  (cytosol)
   Genes: WP_043119789.1 and WP_081998203.1

15. Phenylalanine transaminase, EC 2.6.1.9
   2-Oxoglutarate + L-Phenylalanine <=> L-Glutamate + Phenylpyruvate  (cytosol)
   Genes: WP_043119212.1 or WP_043119424.1 or WP_043119766.1 or WP_043120646.1 or WP_043125982.1 or WP_052207446.1

16. Tyrosine transaminase, EC 2.6.1.1, 2.6.1.5, 2.6.1.57
   2-Oxoglutarate + L-Tyrosine <=> 3-(4-Hydroxyphenyl)pyruvate + L-Glutamate  (cytosol)
   Genes: WP_043119212.1 or WP_043119424.1 or WP_043119766.1 or WP_043120646.1 or WP_052207446.1

17. Chorismate mutase, EC 5.4.99.5
   Chorismate => Prephenate  (cytosol)
   Genes: WP_052207448.1 or WP_052207598.1

18. Prephenate dehydrogenase, EC 1.3.1.12
   Nicotinamide adenine dinucleotide + Prephenate => 3-(4-Hydroxyphenyl)pyruvate + CO2 + Nicotinamide adenine dinucleotide - reduced  (cytosol)
   Genes: WP_043123156.1 or WP_052207598.1

19. Prephenate dehydratase, EC 4.2.1.91
   H+ + Prephenate => CO2 + H2O + Phenylpyruvate  (cytosol)
   Genes: WP_043123746.1 or WP_052207448.1 or WP_052207598.1

Subsystem: Tyrosine, Tryptophan, and Phenylalanine Metabolism